One subsystem of EMBL GEMs Acinetobacter marinus ANC 3699, a genome-scale metabolic model of Acinetobacter marinus ANC 3699: 15 reactions and 13 genes.
The model file names no subsystems; reactions are grouped by the subsystem or pathway that their identifiers have in BiGG, VMH, KEGG or MetaCyc, so a group may be only a fragment of its pathway.

reaction | equation | compartment | EC | gene rule | PMID
3-deoxy -D-manno-octulosonic -acid 8-phosphate synthase | D-Arabinose 5-phosphate + H2O + Phosphoenolpyruvate → 3-Deoxy-D-manno-octulosonate 8-phosphate + Phosphate | cytosol | 2.5.1.55 | WP_092615165.1 | -
3-deoxy-manno-octulosonate-8-phosphatase | H2O + 3-Deoxy-D-manno-octulosonate 8-phosphate → 3-Deoxy-D-manno-2-octulosonate + Phosphate | cytosol | 3.1.3.45 | WP_092617562.1 | -
3-deoxy-manno-octulosonate cytidylyltransferase | CTP + 3-Deoxy-D-manno-2-octulosonate → CMP-3-deoxy-D-manno-octulosonate + Diphosphate | cytosol | 2.7.7.38 | WP_092615785.1 | -
3-deoxy-D-manno-octulosonic acid transferase | CMP-3-deoxy-D-manno-octulosonate + 2,3,2'3'-Tetrakis(beta-hydroxymyristoyl)-D-glucosaminyl-1,6-beta-D-glucosamine 1,4'-bisphosphate → CMP + H+ + KDO-lipid IV(A) | cytosol | 2.4.99.12 | WP_092620804.1 | -
3-deoxy-D-manno-octulosonic acid transferase | CMP-3-deoxy-D-manno-octulosonate + KDO-lipid IV(A) → CMP + H+ + KDO(2)-lipid IV(A) | cytosol | 2.4.99.13 | WP_092620804.1 | -
Endotoxin Synthesis (palmitoleoyl ACP) | Cis-hexadec-9-enoyl-[acyl-carrier protein] (n-C16:1) + KDO(2)-lipid IV(A) → Acyl carrier protein + KDO(2)-lipid IV(A) with palmitoleoyl | cytosol | - | WP_092620972.1 | -
UDP-N-acetylglucosamine acyltransferase | (R)-3-Hydroxytetradecanoyl-[acyl-carrier protein] + UDP-N-acetyl-D-glucosamine ⇌ Acyl carrier protein + UDP-3-O-(3-hydroxytetradecanoyl)-N-acetylglucosamine | cytosol | 2.3.1.129 | WP_092617125.1 or (WP_092617125.1 and WP_092621029.1) | -
UDP-3-O-acetylglucosamine deacetylase | H2O + UDP-3-O-(3-hydroxytetradecanoyl)-N-acetylglucosamine → Acetate + UDP-3-O-(3-hydroxytetradecanoyl)-D-glucosamine | cytosol | 3.5.1.108 | WP_092620749.1 | -
UDP-3-O-(3-hydroxymyristoyl)glucosamine acyltransferase | (R)-3-Hydroxytetradecanoyl-[acyl-carrier protein] + UDP-3-O-(3-hydroxytetradecanoyl)-D-glucosamine → Acyl carrier protein + H+ + UDP-2,3-bis(3-hydroxytetradecanoyl)glucosamine | cytosol | 2.3.1.191 | WP_092617119.1 | -
Lipid A disaccaride synthase | 2,3-Bis(3-hydroxytetradecanoyl)-beta-D-glucosaminyl 1-phosphate + UDP-2,3-bis(3-hydroxytetradecanoyl)glucosamine → H+ + Lipid A Disaccharide + UDP | cytosol | 2.4.1.182 | WP_092614421.1 | -
Tetraacyldisaccharide 4'kinase | ATP + Lipid A Disaccharide → ADP + H+ + 2,3,2'3'-Tetrakis(beta-hydroxymyristoyl)-D-glucosaminyl-1,6-beta-D-glucosamine 1,4'-bisphosphate | cytosol | 2.7.1.130 | WP_092615787.1 | -
UDP-sugar hydrolase | H2O + UDP-2,3-bis(3-hydroxytetradecanoyl)glucosamine → 2 H+ + 2,3-Bis(3-hydroxytetradecanoyl)-beta-D-glucosaminyl 1-phosphate + UMP | cytosol | 3.6.1.54 | WP_092614849.1 | -
Endotoxin Synthesis (myristoyl transferase) | KDO(2)-lipid IV(A) with palmitoleoyl + Myristoyl-ACP (n-C14:0ACP) → Acyl carrier protein + Cold adapted KDO(2)-lipid (A) | cytosol | - | - | -
Lipid (cold) A transport via ABC system (periplasm) | ATP [cytosol] + H2O [cytosol] + Cold adapted KDO(2)-lipid (A) [cytosol] → ADP [cytosol] + H+ [cytosol] + Phosphate [cytosol] + Cold adapted KDO(2)-lipid (A) [periplasm] | several | - | WP_092618641.1 | -
Cold lipid A transport via vector (periplasm to extracellular) | Cold adapted KDO(2)-lipid (A) [periplasm] → Cold adapted KDO(2)-lipid (A) [extracellular space] | several | - | - | -

Subsystem: Lipopolysaccharide Biosynthesis / Recycling